GMP biosynthesis in Petrotoga mexicana DSM 14811

Class: Purine metabolism. Proteins placed by automatic annotation (unreviewed entries).

Sub-pathway: GMP from XMP (L-Gln route)
Step 1 of 1: GMP synthase (glutamine-hydrolyzing) (EC 6.3.5.2). Genes: guaA (X927_04810, A0A2K1PAD8)
  XMP + L-glutamine + ATP + H2O = GMP + L-glutamate + AMP + diphosphate + 2 H(+) [RHEA:11680]
